Pathway: ABC transporters - Pseudocoprococcus catus
KEGG pathway cct02010
Organism: Pseudocoprococcus catus (Prokaryotes > Bacteria > Clostridia > Pseudocoprococcus)
The steps and any description are KEGG's general ones. This genome's genes are matched to them by orthology.
Class: Environmental Information Processing > Membrane transport

[Interactions and regulation (reference wiring, genes placed by orthology)]
- Orthophosphate is linked to the complex of CC1_07650 [pstB] + CC1_07640 [pstA] + CC1_07630 [pstC] + CC1_07620 [pstS] (relation type not given).
- Teichoic acid is linked to CC1_07310 [tagH] (relation type not given).
- Alkanesulfonate is linked to the complex of CC1_13240 [ssuB] + CC1_13230 [ssuC] + CC1_13260 [ssuA] (relation type not given).
- 4-Amino-5-hydroxymethyl-2-methylpyrimidine/N-Formyl-4-amino-5-aminomethyl-2-methylpyrimidine is linked to the complex of CC1_13450 [thiZ] + CC1_13440 [thiX] + CC1_13420 [thiY] (relation type not given).
- Spermidine/Putrescine is linked to the complex of CC1_07140 [potA]/CC1_26880 [potA] + CC1_07150 [potB]/CC1_26890 [potB] + CC1_07160 [potC] + CC1_07170 [potD]/CC1_26900 [potD] (relation type not given).
- Molybdate is linked to the complex of CC1_00420 [modC] + CC1_00410 [modB] + CC1_00400 [modA] (relation type not given).
- Lipoprotein is linked to CC1_01600 [lolD] (relation type not given).
- L-Arginine/L-Lysine/L-Histidine is linked to the complex of CC1_14440 [artP] + CC1_14430 [artQ] (relation type not given).
- Maltose/Maltodextrin is linked to CC1_16260 [msmX] (relation type not given).
- Galactose oligosaccharide/Cyclomaltodextrin/Maltodextrin is linked to CC1_16260 [msmX] (relation type not given).
- L-Valine/L-Leucine/L-Isoleucine is linked to the complex of CC1_13150 [livF] + CC1_13140 [livG] + CC1_13120 [livH] + CC1_13110 [livK] (relation type not given).
- Bacitracin is linked to the complex of CC1_23210 [braD] + CC1_23200 [braE] (relation type not given).
- Melibiose/Raffinose/Isomaltotriose is linked to the complex of CC1_16260 [msmX] + CC1_31790 [msmE]/CC1_31850 [msmE] (relation type not given).
- Mannitol/D-Sorbitol is linked to CC1_16260 [msmX] (relation type not given).
- D-Methionine is linked to the complex of CC1_25210 [metN] + CC1_07790 [metI]/CC1_25200 [metI] + CC1_07800 [metQ]/CC1_25190 [metQ] (relation type not given).
- Sucrose/Maltose/alpha,alpha-Trehalose is linked to CC1_16260 [msmX] (relation type not given).
- Oligopeptide is linked to the complex of CC1_27510 [oppF]/CC1_28200 [oppF] + CC1_28190 [oppD] + CC1_28180 [oppC] + CC1_28210 [oppA] (relation type not given).
- Cellobiose is linked to CC1_16260 [msmX] (relation type not given).
- alpha-1,5-L-Arabinobiose/alpha-1,5-L-Arabinotriose/alpha-1,5-L-Arabinotetraose is linked to CC1_16260 [msmX] (relation type not given).
- Chitobiose is linked to CC1_16260 [msmX] (relation type not given).
- D-Glucose/D-Mannose is linked to CC1_16260 [msmX] (relation type not given).
- Adenosine/Inosine/Uridine is linked to the complex of CC1_00110 [bmpA]/CC1_00340 [bmpA]/CC1_24630 [bmpA] + CC1_00140 [nupC]/CC1_00370 [nupC]/CC1_24600 [nupC] + CC1_00120 [nupA]/CC1_00350 [nupA]/CC1_24620 [nupA] + CC1_00130 [nupB]/CC1_00360 [nupB]/CC1_24610 [nupB] (relation type not given).
- Zinc cation is linked to the complex of CC1_12850 [znuC]/CC1_30950 [znuC] + CC1_12860 [znuB]/CC1_30940 [znuB] + CC1_12840 [znuA]/CC1_30960 [znuA] (relation type not given).
- D-Galactofuranose is linked to the complex of CC1_27600 [ytfQ] + CC1_27610 [ytfR] + CC1_27620 [ytfT]/CC1_27630 [ytfT] (relation type not given).
- Biotin is linked to CC1_32400 [bioY] (relation type not given).
- Biotin is linked to the complex of CC1_09740 [ecfT]/CC1_13730 [ecfT]/CC1_26210 [ecfT] + CC1_13750 [ecfA1] + CC1_32400 [bioY] + CC1_13740 [ecfA2] (relation type not given).

[Genes]
- CC1_13260: ABC-type nitrate/sulfonate/bicarbonate transport systems, periplasmic components [K15553]
- CC1_13230: ABC-type nitrate/sulfonate/bicarbonate transport system, permease component [K15554]
- CC1_13240: ABC-type nitrate/sulfonate/bicarbonate transport system, ATPase component [K15555; EC 7.6.2.14]
- CC1_13420: ABC-type nitrate/sulfonate/bicarbonate transport systems, periplasmic components [K15598]
- CC1_13440: ABC-type nitrate/sulfonate/bicarbonate transport system, permease component [K15599]
- CC1_13450: ABC-type nitrate/sulfonate/bicarbonate transport system, ATPase component [K15600]
- CC1_00400: molybdenum ABC transporter, periplasmic molybdate-binding protein [K02020]
- CC1_00410: molybdate ABC transporter, permease protein [K02018]
- CC1_00420: ABC-type sulfate/molybdate transport systems, ATPase component [K02017; EC 7.3.2.5]
- CC1_07170: Spermidine/putrescine-binding periplasmic protein [K11069]
- CC1_26900: ABC-type spermidine/putrescine transport system, permease component II [K11069]
- CC1_07160: ABC-type spermidine/putrescine transport system, permease component II [K11070]
- CC1_07150: ABC-type spermidine/putrescine transport system, permease component I [K11071]
- CC1_26890: ABC-type spermidine/putrescine transport system, permease component I [K11071]
- CC1_07140: spermidine/putrescine ABC transporter ATP-binding subunit [K11072; EC 7.6.2.11]
- CC1_26880: spermidine/putrescine ABC transporter ATP-binding subunit [K11072; EC 7.6.2.11]
- CC1_16260: carbohydrate ABC transporter ATP-binding protein, CUT1 family (TC 3.A.1.1.-) [K10112; EC 7.5.2.-]
- CC1_31790: ABC-type sugar transport system, periplasmic component [K10117]
- CC1_31850: ABC-type sugar transport system, periplasmic component [K10117]
- CC1_00110: Uncharacterized ABC-type transport system, periplasmic component/surface lipoprotein [K07335]
- CC1_00340: nucleoside-binding protein [K07335]
- CC1_24630: nucleoside-binding protein [K07335]
- CC1_00130: ABC-type uncharacterized transport system, permease component [K23535]
- CC1_00360: nucleoside ABC transporter membrane protein [K23535]
- CC1_24610: ABC-type uncharacterized transport system, permease component [K23535]
- CC1_00140: Uncharacterized ABC-type transport system, permease component [K23536]
- CC1_00370: nucleoside ABC transporter membrane protein [K23536]
- CC1_24600: nucleoside ABC transporter membrane protein [K23536]
- CC1_00120: ABC-type uncharacterized transport systems, ATPase components [K23537]
- CC1_00350: nucleoside ABC transporter ATP-binding protein [K23537]
- CC1_24620: nucleoside ABC transporter ATP-binding protein [K23537]
- CC1_27600: monosaccharide ABC transporter substrate-binding protein, CUT2 family (TC 3.A.1.2.-) [K23508]
- CC1_27620: monosaccharide ABC transporter membrane protein, CUT2 family (TC 3.A.1.2.-) [K23509]
- CC1_27630: monosaccharide ABC transporter membrane protein, CUT2 family (TC 3.A.1.2.-) [K23509]
- CC1_27610: monosaccharide ABC transporter ATP-binding protein, CUT2 family (TC 3.A.1.2.-) [K10820; EC 7.5.2.9]
- CC1_07620: phosphate ABC transporter substrate-binding protein, PhoT family (TC 3.A.1.7.1) [K02040]
- CC1_07630: phosphate ABC transporter membrane protein 1, PhoT family (TC 3.A.1.7.1) [K02037]
- CC1_07640: phosphate ABC transporter membrane protein 2, PhoT family (TC 3.A.1.7.1) [K02038]
- CC1_07650: phosphate ABC transporter ATP-binding protein, PhoT family (TC 3.A.1.7.1) [K02036; EC 7.3.2.1]
- CC1_14440: amino acid ABC transporter substrate-binding protein, PAAT family (TC 3.A.1.3.-) [K23059]
- CC1_14430: amino acid ABC transporter membrane protein, PAAT family (TC 3.A.1.3.-) [K17077]
- CC1_13110: amino acid/amide ABC transporter substrate-binding protein, HAAT family (TC 3.A.1.4.-) [K01999]
- CC1_13120: amino acid/amide ABC transporter membrane protein 1, HAAT family (TC 3.A.1.4.-) [K01997]
- CC1_13140: amino acid/amide ABC transporter ATP-binding protein 1, HAAT family (TC 3.A.1.4.-) [K01995]
- CC1_13150: amino acid/amide ABC transporter ATP-binding protein 2, HAAT family (TC 3.A.1.4.-) [K01996]
- CC1_07800: ABC-type metal ion transport system, periplasmic component/surface antigen [K02073]
- CC1_25190: ABC-type metal ion transport system, periplasmic component/surface antigen [K02073]
- CC1_07790: ABC-type metal ion transport system, permease component [K02072]
- CC1_25200: ABC-type metal ion transport system, permease component [K02072]
- CC1_25210: ABC-type metal ion transport system, ATPase component [K02071]
- CC1_28210: ABC-type oligopeptide transport system, periplasmic component [K15580]
- CC1_28180: ABC-type dipeptide/oligopeptide/nickel transport systems, permease components [K15582]
- CC1_28190: ABC-type dipeptide/oligopeptide/nickel transport system, ATPase component [K15583]
- CC1_27510: oligopeptide/dipeptide ABC transporter, ATP-binding protein, C-terminal domain [K10823]
- CC1_28200: oligopeptide/dipeptide ABC transporter, ATP-binding protein, C-terminal domain [K10823]
- CC1_12840: ABC-type metal ion transport system, periplasmic component/surface adhesin [K09815]
- CC1_30960: ABC-type metal ion transport system, periplasmic component/surface adhesin [K09815]
- CC1_12860: ABC-type Mn2+/Zn2+ transport systems, permease components [K09816]
- CC1_30940: ABC-type Mn2+/Zn2+ transport systems, permease components [K09816]
- CC1_12850: ABC-type Mn/Zn transport systems, ATPase component [K09817; EC 7.2.2.20]
- CC1_30950: ABC-type Mn/Zn transport systems, ATPase component [K09817; EC 7.2.2.20]
- CC1_32400: Uncharacterized conserved protein [K03523]
- CC1_09740: Cobalt transport protein. [K16785]
- CC1_13730: ABC-type cobalt transport system, permease component CbiQ and related transporters [K16785]
- CC1_26210: ABC-type cobalt transport system, permease component CbiQ and related transporters [K16785]
- CC1_13750: ABC-type cobalt transport system, ATPase component [K16786; EC 7.-.-.-]
- CC1_13740: ABC-type cobalt transport system, ATPase component [K16787; EC 7.-.-.-]
- CC1_08430: ABC-2 type transporter. [K11051]
- CC1_08420: ABC-type multidrug transport system, ATPase component [K11050]
- CC1_07310: ABC-type polysaccharide/polyol phosphate transport system, ATPase component [K09693; EC 7.5.2.4]
- CC1_30260: Uncharacterized protein conserved in bacteria [K20460]
- CC1_30270: Uncharacterized protein conserved in bacteria [K20461]
- CC1_30250: ABC-type multidrug transport system, ATPase component [K20459]
- CC1_02410: hypothetical protein [K20491]
- CC1_02420: hypothetical protein [K20492]
- CC1_02400: ABC-type multidrug transport system, ATPase component [K20490]
- CC1_01600: Predicted ATPase involved in cell division [K09810; EC 7.6.2.-]
- CC1_23200: Predicted permease. [K19084]
- CC1_23210: ABC-type antimicrobial peptide transport system, ATPase component [K19083]
- CC1_00500: cell division protein FtsX [K09811]
- CC1_09760: ABC-type multidrug transport system, ATPase and permease components [K14698; EC 7.-.-.-]
- CC1_26230: ABC-type multidrug transport system, ATPase and permease components [K14698; EC 7.-.-.-]
- CC1_09770: ABC-type multidrug transport system, ATPase and permease components [K14699; EC 7.-.-.-]
- CC1_26240: ABC-type multidrug transport system, ATPase and permease components [K14699; EC 7.-.-.-]
- CC1_30450: ABC-type multidrug transport system, ATPase and permease components [K14699; EC 7.-.-.-]
- CC1_05370: ABC-type multidrug transport system, ATPase and permease components [K18887]
- CC1_24040: ABC-type multidrug transport system, ATPase and permease components [K18887]
- CC1_29460: ABC-type multidrug transport system, ATPase and permease components [K18887]
- CC1_05380: ABC-type multidrug transport system, ATPase and permease components [K18888]
- CC1_24030: ABC-type multidrug transport system, ATPase and permease components [K18888]
- CC1_29470: ABC-type multidrug transport system, ATPase and permease components [K18888]
